EMBL GEMs Comamonas badia DSM 17552: Carbohydrates and related molecules
Organism: Comamonas badia DSM 17552
4 reactions and 3 genes.
The model file names no subsystems; reactions are grouped by the subsystem or pathway that their identifiers have in BiGG, VMH, KEGG or MetaCyc, so a group may be only a fragment of its pathway.

reaction | equation | compartment | EC | gene rule | PMID
ALDD3: Aldehyde dehydrogenase  propanal  NAD | H2O + NAD+ + Propanal => 2 H+ + NADH + Propionate (n-C3:0) | cytosol | - | WP_024539096.1 | -
FORAMD | H2O + Formamide => Formate + Ammonium | cytosol | 3.5.1.49 | WP_024539002.1 | -
GLXCBL: Glyoxalate carboligase | 2 Glyoxylate + H+ => CO2 + 2 Hydroxy 3 oxopropanoate | cytosol | 4.1.1.47 | - | -
HOXPRx: 2 hydroxy 3 oxopropionate reductase  NAD | (R)-Glycerate + NAD+ <=> H+ + NADH + 2 Hydroxy 3 oxopropanoate | cytosol | 1.1.1, 1.1.1.60 | WP_024538228.1 | -

Genes: WP_024539096.1, WP_024539002.1, WP_024538228.1